Heparan sulfate biosynthesis in Helobdella robusta

Class: Glycan metabolism. Proteins placed by automatic annotation (unreviewed entries).

Member: protein xylosyltransferase (EC 2.4.2.26). Genes: 20198443 (T1EPE3)
  L-seryl-[protein] + UDP-alpha-D-xylose = 3-O-(beta-D-xylosyl)-L-seryl-[protein] + UDP + H(+) [RHEA:50192]
Other members. Genes: 20194927 (T1EEC5)
